mitochondria dynamics pathway
Pan paniscus, Rat Genome Database Pathway Ontology annotations

The interplay of mitochondria fission and fusion and mitochondria trafficking to properly respond to cellular needs. Mitochondria tend to form reticular networks, regulated through the coordination of fission, fusion and redistribution.

Identifier: PW:0001961
Parent terms: part of mitochondria homeostasis pathway
Child terms with annotated genes: mitochondria fission pathway (8); mitochondria fusion pathway (6); mitochondria transport pathway (33)
Evidence codes: ISO sequence orthology

Genes annotated directly (1):
- PINK1 (PTEN induced kinase 1): ISO PMID:21613270

Further genes annotated to more specific terms (47):
ACTB ACTR10 ACTR1A CAPZA1 DCTN1 DCTN2 DCTN3 DCTN4 DCTN5 DCTN6 DNM1L DYNC1H1 DYNC1I1 DYNC1I2 DYNC1LI1 DYNC1LI2 DYNLL1 DYNLL2 DYNLRB1 DYNLRB2 DYNLT1 DYNLT3 FEZ1 FIS1 GDAP1
KIF1B KIF5A KIF5B KIF5C LOC100989340 MFF MFN1 MFN2 MIEF1 MIEF2 MTFP1 OPA1 PHB2 PLD6 RHOT1 RHOT2 SH3GLB1 SNPH STOML2 SYBU TRAK1 TRAK2
